Organism: Ostreococcus lucimarinus
Source: MapMan bin assignment (Mercator4 X4, Ensembl Plants 39)

Genes assigned to this bin (1):
- OSTLU_33837 (predicted protein)

MapMan bin: Coenzyme metabolism > iron-sulfur cluster assembly machineries > cytosolic CIA system > transfer phase > NAR1 component
Identifier: 7.11.3.2.4
Parent bin: Coenzyme metabolism > iron-sulfur cluster assembly machineries > cytosolic CIA system > transfer phase
